Fatty acid biosynthesis - Legionella sainthelensi
KEGG pathway lsh00061
Organism: Legionella sainthelensi (Prokaryotes > Bacteria > other Gammaproteobacteria > Legionella)
The steps and any description are KEGG's general ones. This genome's genes are matched to them by orthology.
Class: Metabolism > Lipid metabolism

Fatty acid biosynthesis, elongation (module M00083, complete in this genome):
Step 1: Acetyl-[acyl-carrier protein] + Malonyl-[acyl-carrier protein] => Acetoacetyl-[acp]. Acetyl-[acyl-carrier protein] + Malonyl-[acyl-carrier protein] <=> Acetoacetyl-[acp] + CO2 + Acyl-carrier protein (R04355, EC 2.3.1.179, 2.3.1.41). Catalysed by 3-oxoacyl-[acyl-carrier-protein] synthase I: CAB17_06800; 3-oxoacyl-[acyl-carrier-protein] synthase II: CAB17_02845, CAB17_03355, CAB17_06795, fabF (CAB17_14760).
Step 2: Acetoacetyl-[acp] <=> (3R)-3-Hydroxybutanoyl-[acyl-carrier protein]. (3R)-3-Hydroxybutanoyl-[acyl-carrier protein] + NADP+ <=> Acetoacetyl-[acp] + NADPH + H+ (R04533, EC 1.1.1.100). Catalysed by 3-oxoacyl-[acyl-carrier protein] reductase: fabG (CAB17_14770), CAB17_18370.
Step 3: (3R)-3-Hydroxybutanoyl-[acyl-carrier protein] <=> But-2-enoyl-[acyl-carrier protein]. (3R)-3-Hydroxybutanoyl-[acyl-carrier protein] <=> But-2-enoyl-[acyl-carrier protein] + H2O (R04428, EC 4.2.1.59). Catalysed by 3-hydroxyacyl-[acyl-carrier-protein] dehydratase: fabZ (CAB17_00235).
Step 4: But-2-enoyl-[acyl-carrier protein] <=> Butyryl-[acp]. Butyryl-[acp] + NAD+ <=> But-2-enoyl-[acyl-carrier protein] + NADH + H+ (R04429, EC 1.3.1.9). Catalysed by enoyl-[acyl-carrier protein] reductase I: fabI (CAB17_05680), CAB17_09465. Alternatively: Butyryl-[acp] + NADP+ <=> But-2-enoyl-[acyl-carrier protein] + NADPH + H+ (R04430, EC 1.3.1.10, 1.3.1.104). Catalysed by enoyl-[acyl-carrier protein] reductase I: fabI, CAB17_09465; enoyl-[acyl-carrier protein] reductase III: fabL (CAB17_06780).
Step 5: Butyryl-[acp] + Malonyl-[acyl-carrier protein] => 3-Oxohexanoyl-[acp]. Butyryl-[acp] + Malonyl-[acyl-carrier protein] <=> 3-Oxohexanoyl-[acp] + CO2 + Acyl-carrier protein (R04952, EC 2.3.1.179, 2.3.1.41). Catalysed by 3-oxoacyl-[acyl-carrier-protein] synthase I: CAB17_06800; 3-oxoacyl-[acyl-carrier-protein] synthase II: CAB17_02845, CAB17_03355, CAB17_06795, fabF.
Step 6: 3-Oxohexanoyl-[acp] <=> (3R)-3-Hydroxyhexanoyl-[acyl-carrier protein]. (3R)-3-Hydroxyhexanoyl-[acyl-carrier protein] + NADP+ <=> 3-Oxohexanoyl-[acp] + NADPH + H+ (R04953, EC 1.1.1.100). Catalysed by 3-oxoacyl-[acyl-carrier protein] reductase: fabG, CAB17_18370.
Step 7: (3R)-3-Hydroxyhexanoyl-[acyl-carrier protein] <=> trans-Hex-2-enoyl-[acp]. (3R)-3-Hydroxyhexanoyl-[acyl-carrier protein] <=> trans-Hex-2-enoyl-[acp] + H2O (R04954, EC 4.2.1.59). Catalysed by 3-hydroxyacyl-[acyl-carrier-protein] dehydratase: fabZ.
Step 8: trans-Hex-2-enoyl-[acp] <=> Hexanoyl-[acp]. Hexanoyl-[acp] + NAD+ <=> trans-Hex-2-enoyl-[acp] + NADH + H+ (R04955, EC 1.3.1.9). Catalysed by enoyl-[acyl-carrier protein] reductase I: fabI, CAB17_09465. Alternatively: Hexanoyl-[acp] + NADP+ <=> trans-Hex-2-enoyl-[acp] + NADPH + H+ (R04956, EC 1.3.1.10, 1.3.1.104). Catalysed by enoyl-[acyl-carrier protein] reductase I: fabI, CAB17_09465; enoyl-[acyl-carrier protein] reductase III: fabL.
Step 9: Hexanoyl-[acp] + Malonyl-[acyl-carrier protein] => 3-Oxooctanoyl-[acp]. Hexanoyl-[acp] + Malonyl-[acyl-carrier protein] <=> 3-Oxooctanoyl-[acp] + CO2 + Acyl-carrier protein (R04957, EC 2.3.1.179, 2.3.1.41). Catalysed by 3-oxoacyl-[acyl-carrier-protein] synthase I: CAB17_06800; 3-oxoacyl-[acyl-carrier-protein] synthase II: CAB17_02845, CAB17_03355, CAB17_06795, fabF.
Step 10: 3-Oxooctanoyl-[acp] <=> (3R)-3-Hydroxyoctanoyl-[acyl-carrier protein]. (3R)-3-Hydroxyoctanoyl-[acyl-carrier protein] + NADP+ <=> 3-Oxooctanoyl-[acp] + NADPH + H+ (R04536, EC 1.1.1.100). Catalysed by 3-oxoacyl-[acyl-carrier protein] reductase: fabG, CAB17_18370.
Step 11: (3R)-3-Hydroxyoctanoyl-[acyl-carrier protein] <=> trans-Oct-2-enoyl-[acp]. (3R)-3-Hydroxyoctanoyl-[acyl-carrier protein] <=> trans-Oct-2-enoyl-[acp] + H2O (R04537, EC 4.2.1.59). Catalysed by 3-hydroxyacyl-[acyl-carrier-protein] dehydratase: fabZ.
Step 12: trans-Oct-2-enoyl-[acp] <=> Octanoyl-[acp]. Octanoyl-[acp] + NAD+ <=> trans-Oct-2-enoyl-[acp] + NADH + H+ (R04958, EC 1.3.1.9). Catalysed by enoyl-[acyl-carrier protein] reductase I: fabI, CAB17_09465. Alternatively: Octanoyl-[acp] + NADP+ <=> trans-Oct-2-enoyl-[acp] + NADPH + H+ (R04959, EC 1.3.1.10, 1.3.1.104). Catalysed by enoyl-[acyl-carrier protein] reductase I: fabI, CAB17_09465; enoyl-[acyl-carrier protein] reductase III: fabL.
Step 13: Octanoyl-[acp] + Malonyl-[acyl-carrier protein] => 3-Oxodecanoyl-[acp]. Octanoyl-[acp] + Malonyl-[acyl-carrier protein] <=> 3-Oxodecanoyl-[acp] + CO2 + Acyl-carrier protein (R04960, EC 2.3.1.179, 2.3.1.41). Catalysed by 3-oxoacyl-[acyl-carrier-protein] synthase I: CAB17_06800; 3-oxoacyl-[acyl-carrier-protein] synthase II: CAB17_02845, CAB17_03355, CAB17_06795, fabF.
Step 14: 3-Oxodecanoyl-[acp] <=> (3R)-3-Hydroxydecanoyl-[acyl-carrier protein]. (3R)-3-Hydroxydecanoyl-[acyl-carrier protein] + NADP+ <=> 3-Oxodecanoyl-[acp] + NADPH (R04534, EC 1.1.1.100). Catalysed by 3-oxoacyl-[acyl-carrier protein] reductase: fabG, CAB17_18370.
Step 15: (3R)-3-Hydroxydecanoyl-[acyl-carrier protein] <=> trans-Dec-2-enoyl-[acp]. (3R)-3-Hydroxydecanoyl-[acyl-carrier protein] <=> trans-Dec-2-enoyl-[acp] + H2O (R04535, EC 4.2.1.59). Catalysed by 3-hydroxyacyl-[acyl-carrier-protein] dehydratase: fabZ.
Step 16: trans-Dec-2-enoyl-[acp] <=> Decanoyl-[acp]. Decanoyl-[acp] + NAD+ <=> trans-Dec-2-enoyl-[acp] + NADH + H+ (R04961, EC 1.3.1.9). Catalysed by enoyl-[acyl-carrier protein] reductase I: fabI, CAB17_09465. Alternatively: Decanoyl-[acp] + NADP+ <=> trans-Dec-2-enoyl-[acp] + NADPH + H+ (R04962, EC 1.3.1.10, 1.3.1.104). Catalysed by enoyl-[acyl-carrier protein] reductase I: fabI, CAB17_09465; enoyl-[acyl-carrier protein] reductase III: fabL.
Step 17: Decanoyl-[acp] + Malonyl-[acyl-carrier protein] => 3-Oxododecanoyl-[acp]. Decanoyl-[acp] + Malonyl-[acyl-carrier protein] <=> 3-Oxododecanoyl-[acp] + CO2 + Acyl-carrier protein (R04963, EC 2.3.1.179, 2.3.1.41). Catalysed by 3-oxoacyl-[acyl-carrier-protein] synthase I: CAB17_06800; 3-oxoacyl-[acyl-carrier-protein] synthase II: CAB17_02845, CAB17_03355, CAB17_06795, fabF.
Step 18: 3-Oxododecanoyl-[acp] <=> (3R)-3-Hydroxydodecanoyl-[acyl-carrier protein]. (3R)-3-Hydroxydodecanoyl-[acyl-carrier protein] + NADP+ <=> 3-Oxododecanoyl-[acp] + NADPH + H+ (R04964, EC 1.1.1.100). Catalysed by 3-oxoacyl-[acyl-carrier protein] reductase: fabG, CAB17_18370.
Step 19: (3R)-3-Hydroxydodecanoyl-[acyl-carrier protein] <=> trans-Dodec-2-enoyl-[acp]. (3R)-3-Hydroxydodecanoyl-[acyl-carrier protein] <=> trans-Dodec-2-enoyl-[acp] + H2O (R04965, EC 4.2.1.59). Catalysed by 3-hydroxyacyl-[acyl-carrier-protein] dehydratase: fabZ.
Step 20: trans-Dodec-2-enoyl-[acp] <=> Dodecanoyl-[acyl-carrier protein]. Dodecanoyl-[acyl-carrier protein] + NAD+ <=> trans-Dodec-2-enoyl-[acp] + NADH + H+ (R04724, EC 1.3.1.9). Catalysed by enoyl-[acyl-carrier protein] reductase I: fabI, CAB17_09465. Alternatively: Dodecanoyl-[acyl-carrier protein] + NADP+ <=> trans-Dodec-2-enoyl-[acp] + NADPH + H+ (R04725, EC 1.3.1.10, 1.3.1.104). Catalysed by enoyl-[acyl-carrier protein] reductase I: fabI, CAB17_09465; enoyl-[acyl-carrier protein] reductase III: fabL.
Step 21: Dodecanoyl-[acyl-carrier protein] + Malonyl-[acyl-carrier protein] => 3-Oxotetradecanoyl-[acp]. Dodecanoyl-[acyl-carrier protein] + Malonyl-[acyl-carrier protein] <=> 3-Oxotetradecanoyl-[acp] + CO2 + Acyl-carrier protein (R04726, EC 2.3.1.179, 2.3.1.41). Catalysed by 3-oxoacyl-[acyl-carrier-protein] synthase I: CAB17_06800; 3-oxoacyl-[acyl-carrier-protein] synthase II: CAB17_02845, CAB17_03355, CAB17_06795, fabF.
Step 22: 3-Oxotetradecanoyl-[acp] <=> (3R)-3-Hydroxytetradecanoyl-[acyl-carrier protein]. (3R)-3-Hydroxytetradecanoyl-[acyl-carrier protein] + NADP+ <=> 3-Oxotetradecanoyl-[acp] + NADPH + H+ (R04566, EC 1.1.1.100). Catalysed by 3-oxoacyl-[acyl-carrier protein] reductase: fabG, CAB17_18370.
Step 23: (3R)-3-Hydroxytetradecanoyl-[acyl-carrier protein] <=> trans-Tetradec-2-enoyl-[acp]. (3R)-3-Hydroxytetradecanoyl-[acyl-carrier protein] <=> trans-Tetradec-2-enoyl-[acp] + H2O (R04568, EC 4.2.1.59). Catalysed by 3-hydroxyacyl-[acyl-carrier-protein] dehydratase: fabZ.
Step 24: trans-Tetradec-2-enoyl-[acp] <=> Tetradecanoyl-[acp]. Tetradecanoyl-[acp] + NAD+ <=> trans-Tetradec-2-enoyl-[acp] + NADH + H+ (R04966, EC 1.3.1.9). Catalysed by enoyl-[acyl-carrier protein] reductase I: fabI, CAB17_09465. Alternatively: Tetradecanoyl-[acp] + NADP+ <=> trans-Tetradec-2-enoyl-[acp] + NADPH + H+ (R04967, EC 1.3.1.10, 1.3.1.104). Catalysed by enoyl-[acyl-carrier protein] reductase I: fabI, CAB17_09465; enoyl-[acyl-carrier protein] reductase III: fabL.
Step 25: Tetradecanoyl-[acp] + Malonyl-[acyl-carrier protein] => 3-Oxohexadecanoyl-[acp]. Tetradecanoyl-[acp] + Malonyl-[acyl-carrier protein] <=> 3-Oxohexadecanoyl-[acp] + CO2 + Acyl-carrier protein (R04968, EC 2.3.1.179, 2.3.1.41). Catalysed by 3-oxoacyl-[acyl-carrier-protein] synthase I: CAB17_06800; 3-oxoacyl-[acyl-carrier-protein] synthase II: CAB17_02845, CAB17_03355, CAB17_06795, fabF.
Step 26: 3-Oxohexadecanoyl-[acp] <=> (3R)-3-Hydroxypalmitoyl-[acyl-carrier protein]. (3R)-3-Hydroxypalmitoyl-[acyl-carrier protein] + NADP+ <=> 3-Oxohexadecanoyl-[acp] + NADPH + H+ (R04543, EC 1.1.1.100). Catalysed by 3-oxoacyl-[acyl-carrier protein] reductase: fabG, CAB17_18370.
Step 27: (3R)-3-Hydroxypalmitoyl-[acyl-carrier protein] <=> trans-Hexadec-2-enoyl-[acp]. (3R)-3-Hydroxypalmitoyl-[acyl-carrier protein] <=> trans-Hexadec-2-enoyl-[acp] + H2O (R04544, EC 4.2.1.59). Catalysed by 3-hydroxyacyl-[acyl-carrier-protein] dehydratase: fabZ.
Step 28: trans-Hexadec-2-enoyl-[acp] <=> Hexadecanoyl-[acp]. Hexadecanoyl-[acp] + NAD+ <=> trans-Hexadec-2-enoyl-[acp] + NADH + H+ (R04969, EC 1.3.1.9). Catalysed by enoyl-[acyl-carrier protein] reductase I: fabI, CAB17_09465. Alternatively: Hexadecanoyl-[acp] + NADP+ <=> trans-Hexadec-2-enoyl-[acp] + NADPH + H+ (R04970, EC 1.3.1.10, 1.3.1.104). Catalysed by enoyl-[acyl-carrier protein] reductase I: fabI, CAB17_09465; enoyl-[acyl-carrier protein] reductase III: fabL.

Fatty acid biosynthesis, initiation (module M00082, complete in this genome):
Step 1: Acetyl-CoA <=> Malonyl-CoA. ATP + Acetyl-CoA + HCO3- <=> ADP + Orthophosphate + Malonyl-CoA (R00742, EC 6.4.1.2). Catalysed by acetyl-CoA carboxylase, biotin carboxylase subunit: accC (CAB17_00425); acetyl-CoA carboxylase carboxyl transferase subunit alpha: CAB17_15725; acetyl-CoA carboxylase carboxyl transferase subunit beta: CAB17_16995; acetyl-CoA carboxylase biotin carboxyl carrier protein: CAB17_00420.
Step 2: Malonyl-CoA => Malonyl-[acyl-carrier protein]. Malonyl-CoA + Acyl-carrier protein <=> CoA + Malonyl-[acyl-carrier protein] (R01626, EC 2.3.1.39). Catalysed by [acyl-carrier-protein] S-malonyltransferase: fabD (CAB17_14775).
Step 3: From the substrate of step 1: Acetyl-CoA => Acetyl-[acyl-carrier protein]. Reaction R01624. No gene is listed for this step.
Step 4: Acetyl-[acyl-carrier protein] + Malonyl-[acyl-carrier protein] => Acetoacetyl-[acp]. Reaction R04355 (CAB17_06800, CAB17_02845, CAB17_03355, CAB17_06795, fabF), as in step 1 of module M00083.
- Alternative to steps 3-4: Acetyl-CoA + Malonyl-[acyl-carrier protein] => Acetoacetyl-[acp]. Acetyl-CoA + Malonyl-[acyl-carrier protein] <=> Acetoacetyl-[acp] + CoA + CO2 (R10707, EC 2.3.1.180). Catalysed by 3-oxoacyl-[acyl-carrier-protein] synthase III: CAB17_06930, CAB17_14780, CAB17_18350, CAB17_18375.

Further reactions:
- Hexadecanoic acid => Palmitoyl-CoA. ATP + Hexadecanoic acid + CoA <=> AMP + Palmitoyl-CoA + Diphosphate (R01280, EC 6.2.1.3). Catalysed by long-chain-fatty-acid---CoA ligase: CAB17_14535, CAB17_18360.
- Acyl-[acyl-carrier protein] + Malonyl-[acyl-carrier protein] => 3-Oxoacyl-[acyl-carrier protein]. Acyl-[acyl-carrier protein] + Malonyl-[acyl-carrier protein] <=> 3-Oxoacyl-[acyl-carrier protein] + CO2 + Acyl-carrier protein (R02768, EC 2.3.1.179, 2.3.1.41). Catalysed by 3-oxoacyl-[acyl-carrier-protein] synthase I: CAB17_06800; 3-oxoacyl-[acyl-carrier-protein] synthase II: CAB17_02845, CAB17_03355, CAB17_06795, fabF.
- 3-Oxoacyl-[acyl-carrier protein] <=> (3R)-3-Hydroxyacyl-[acyl-carrier protein]. (3R)-3-Hydroxyacyl-[acyl-carrier protein] + NADP+ <=> 3-Oxoacyl-[acyl-carrier protein] + NADPH + H+ (R02767, EC 1.1.1.100). Catalysed by 3-oxoacyl-[acyl-carrier protein] reductase: fabG, CAB17_18370.
- (3R)-3-Hydroxyacyl-[acyl-carrier protein] <=> trans-2,3-Dehydroacyl-[acyl-carrier protein]. (3R)-3-Hydroxyacyl-[acyl-carrier protein] <=> trans-2,3-Dehydroacyl-[acyl-carrier protein] + H2O (R10208, EC 4.2.1.59). Catalysed by 3-hydroxyacyl-[acyl-carrier-protein] dehydratase: fabZ.
- trans-2,3-Dehydroacyl-[acyl-carrier protein] <=> Acyl-[acyl-carrier protein]. Acyl-[acyl-carrier protein] + NAD+ <=> trans-2,3-Dehydroacyl-[acyl-carrier protein] + NADH + H+ (R01403, EC 1.3.1.9). Catalysed by enoyl-[acyl-carrier protein] reductase I: fabI, CAB17_09465.
- trans-2,3-Dehydroacyl-[acyl-carrier protein] <=> Acyl-[acyl-carrier protein]. Acyl-[acyl-carrier protein] + NADP+ <=> trans-2,3-Dehydroacyl-[acyl-carrier protein] + NADPH + H+ (R01404, EC 1.3.1.10, 1.3.1.104). Catalysed by enoyl-[acyl-carrier protein] reductase I: fabI, CAB17_09465; enoyl-[acyl-carrier protein] reductase III: fabL.
- Hexadecanoyl-[acp] + Malonyl-[acyl-carrier protein] => 3-Oxostearoyl-[acp]. Hexadecanoyl-[acp] + Malonyl-[acyl-carrier protein] <=> 3-Oxostearoyl-[acp] + Acyl-carrier protein + CO2 (R07762, EC 2.3.1.179, 2.3.1.41). Catalysed by 3-oxoacyl-[acyl-carrier-protein] synthase I: CAB17_06800; 3-oxoacyl-[acyl-carrier-protein] synthase II: CAB17_02845, CAB17_03355, CAB17_06795, fabF.
- 3-Oxostearoyl-[acp] <=> (3R)-3-Hydroxyoctadecanoyl-[acyl-carrier protein]. 3-Oxostearoyl-[acp] + NADPH + H+ <=> (3R)-3-Hydroxyoctadecanoyl-[acyl-carrier protein] + NADP+ (R07763, EC 1.1.1.100). Catalysed by 3-oxoacyl-[acyl-carrier protein] reductase: fabG, CAB17_18370.
- (3R)-3-Hydroxyoctadecanoyl-[acyl-carrier protein] <=> (2E)-Octadecenoyl-[acp]. (3R)-3-Hydroxyoctadecanoyl-[acyl-carrier protein] <=> (2E)-Octadecenoyl-[acp] + H2O (R07764, EC 2.3.1.-, 4.2.1.-). Catalysed by 3-hydroxyacyl-[acyl-carrier-protein] dehydratase: fabZ.
- (2E)-Octadecenoyl-[acp] <=> Octadecanoyl-[acyl-carrier protein]. (2E)-Octadecenoyl-[acp] + NADH + H+ <=> Octadecanoyl-[acyl-carrier protein] + NAD+ (R07765, EC 1.3.1.9). Catalysed by enoyl-[acyl-carrier protein] reductase I: fabI, CAB17_09465.
- Long-chain fatty acid => Long-chain acyl-CoA. ATP + Long-chain fatty acid + CoA <=> AMP + Diphosphate + Long-chain acyl-CoA (R00390, EC 6.2.1.3). Catalysed by long-chain-fatty-acid---CoA ligase: CAB17_14535, CAB17_18360.

Other genes on the map:
- CAB17_14765: acyl carrier protein [K02078]
- CAB17_18390: acyl carrier protein [K02078]

Modules complete in this genome:
- beta-Oxidation, acyl-CoA synthesis (M00086)
- Fatty acid biosynthesis, initiation (M00082)
- Fatty acid biosynthesis, elongation (M00083)
